Organism: Candidatus Accumulibacter phosphatis. Proteins placed by automatic annotation (unreviewed entries).

Member: glucose-1-phosphate adenylyltransferase (EC 2.7.7.27). Genes: glgC (ACCUM_1915, A0A5S4EIM8), glgC (ACCUM_4624, A0A5S4ELE1)
  alpha-D-glucose 1-phosphate + ATP + H(+) = ADP-alpha-D-glucose + diphosphate [RHEA:12120]
Member: starch synthase (EC 2.4.1.21). Genes: glgA (ACCUM_4623, A0A5S4F615)
  [(1->4)-alpha-D-glucosyl](n) + ADP-alpha-D-glucose = [(1->4)-alpha-D-glucosyl](n+1) + ADP + H(+) [RHEA:18189]
Other members. Genes: glgB (ACCUM_2065, A0A5S4EIJ8)

Pathway: glycogen biosynthesis (glycan biosynthesis) in Candidatus Accumulibacter phosphatis.
